LPS O-antigen biosynthesis in Pseudomonas baltica

Class: Bacterial outer membrane biogenesis. Proteins placed by automatic annotation (unreviewed entries).

Member: dTDP-4-dehydrorhamnose reductase (EC 1.1.1.133). Genes: rfbD (H7993_03910, A0A7X1G4D8), H7993_19975 (A0A7X1G8X1)
  dTDP-beta-L-rhamnose + NADP(+) = dTDP-4-dehydro-beta-L-rhamnose + NADPH + H(+) [RHEA:21796]
